MapMan bin: Protein homeostasis > protein quality control > ER Quality Control (ERQC) machinery > BiP chaperone system > ERdj3B-BiP-SDF2 chaperone complex > component SDF2
Species: Fragaria vesca
Database: MapMan bin assignment (PLAZA 5.0)
Identifier: 19.1.1.2.1.3
Parent bin: Protein homeostasis > protein quality control > ER Quality Control (ERQC) machinery > BiP chaperone system > ERdj3B-BiP-SDF2 chaperone complex

Genes assigned to this bin (1):
- FvH4_2g40990
